RNA biosynthesis > transcriptional regulation > MYB  transcription factor superfamily
Solanum tuberosum, MapMan bin assignment (PLAZA 5.0)

Identifier: 15.5.2
Parent bin: RNA biosynthesis > transcriptional regulation
Child terms with annotated genes: RNA biosynthesis > transcriptional regulation > MYB  transcription factor superfamily > transcription factor (MYB) (114); RNA biosynthesis > transcriptional regulation > MYB  transcription factor superfamily > transcription factor (MYB-related) (52); RNA biosynthesis > transcriptional regulation > MYB  transcription factor superfamily > transcription factor (GARP) (32); RNA biosynthesis > transcriptional regulation > MYB  transcription factor superfamily > transcription factor (REVEILLE) (6)

RNA biosynthesis > transcriptional regulation > MYB  transcription factor superfamily > transcription factor (MYB) (114):
PGSC0003DMG400044858 LOC102595003 PGSC0003DMG400042799 LOC102586930 LOC102588590 PGSC0003DMG400002828 LOC107063249 PGSC0003DMG400034577 LOC102586666 LOC102587763 PGSC0003DMG400024299 LOC102602587 LOC102603983 LOC102581309 LOC107062572 PGSC0003DMG400030548 LOC102578370 LOC102601981 LOC102605418 LOC102583173 LOC102578412 PGSC0003DMG400025612 LOC102603294 LOC102605776 PGSC0003DMG400044141
PGSC0003DMG400020013 LOC102596297 PGSC0003DMG400005918 LOC102599237 LOC102591369 PGSC0003DMG400028282 LOC102586262 LOC102579550 LOC102595712 LOC102597030 LOC102604248 PGSC0003DMG400026758 LOC102603790 LOC102587150 LOC102588206 LOC102590968 LOC102588981 LOC102585656 LOC102599422 LOC102592364 LOC102588336 LOC102587946 LOC102583278 PGSC0003DMG400024461 LOC102586849
LOC102586398 LOC102606117 LOC102591919 LOC102603892 LOC102579549 PGSC0003DMG400042926 LOC102591034 PGSC0003DMG400024983 LOC102587827 LOC102597000 LOC102587080 LOC102584111 PGSC0003DMG400018588 LOC107062569 LOC102587366 PGSC0003DMG400035400 PGSC0003DMG400004371 PGSC0003DMG400026628 LOC102600950 LOC102578469 LOC102603115 PGSC0003DMG400013172 LOC102591492 PGSC0003DMG400018092 PGSC0003DMG401023433
LOC102595353 LOC102586132 LOC102604216 LOC102602711 LOC107058914 PGSC0003DMG400015087 STMYB44 LOC102595800 PGSC0003DMG400036895 LOC102599805 LOC102591950 LOC102604761 LOC102579937 LOC102589612 LOC102578721 LOC102601468 TSF LOC102589919 LOC102603528 PGSC0003DMG401004611 PGSC0003DMG400003055 PGSC0003DMG400037038 PGSC0003DMG400007994 LOC102602867 LOC107059342
LOC102598421 LOC102584344 LOC102603087 PGSC0003DMG400014550 LOC102582047 LOC102591265 PGSC0003DMG400004612 PGSC0003DMG400008337 PGSC0003DMG400035736 LOC102603425 LOC102606052 LOC107061456 LOC102592034 LOC102586025

RNA biosynthesis > transcriptional regulation > MYB  transcription factor superfamily > transcription factor (MYB-related) (52):
- LOC102579825 (protein RADIALIS-like 5)
- LOC102581033 (transcription factor DIVARICATA-like)
- LOC102582802 (protein RADIALIS-like 6)
- LOC102582848 (transcription factor DIVARICATA-like)
- LOC102583764 (transcription factor DIVARICATA-like)
- LOC102584517 (transcription factor DIVARICATA-like)
- LOC102587098 (protein RADIALIS-like 1)
- LOC102587181 (transcription factor MYB1R1-like)
- LOC102587688 (transcription factor RADIALIS)
- LOC102588148 (transcription factor DIVARICATA-like)
- LOC102588878 (protein RADIALIS-like 4)
- LOC102591551 (dnaJ homolog subfamily C member 2)
- LOC102591627 (transcription factor DIVARICATA-like)
- LOC102592407 (protein RADIALIS-like 3)
- LOC102592750 (protein RADIALIS-like 3)
- LOC102594971 (myb-like protein J)
- LOC102595063 (protein RADIALIS-like 6)
- LOC102595084 (transcription factor MYB1R1)
- LOC102595377 (uncharacterized LOC102595377)
- LOC102595824 (transcription factor DIVARICATA-like)
- LOC102597153 (transcription factor DIVARICATA-like)
- LOC102599100 (transcription factor MYB1R1)
- LOC102602470 (transcription factor MYB1R1-like)
- LOC102603658 (dnaJ homolog subfamily C member 2)
- LOC102603768 (uncharacterized LOC102603768)
- LOC102604472 (transcription factor DIVARICATA)
- LOC107058472 (transcription factor MYB1R1-like)
- LOC107058756 (transcription factor MYB1R1-like)
- LOC107061001 (protein RADIALIS-like 1)
- LOC107062329 (transcription factor DIVARICATA-like)
- LOC107062621 (transcription factor MYB1R1-like)
- LOC107062622 (transcription factor MYB1R1-like)
- LOC107062623 (transcription factor MYB1R1-like)
- LOC107062624 (transcription factor MYB1R1-like)
- PGSC0003DMG400000212
- PGSC0003DMG400001750
- PGSC0003DMG400001751
- PGSC0003DMG400006209
- PGSC0003DMG400007603
- PGSC0003DMG400009252
- PGSC0003DMG400009342
- PGSC0003DMG400015427
- PGSC0003DMG400020344
- PGSC0003DMG400021599
- PGSC0003DMG400026241
- PGSC0003DMG400027794
- PGSC0003DMG400033030
- PGSC0003DMG400036462
- PGSC0003DMG400039152
- PGSC0003DMG400041551
- PGSC0003DMG400045164
- PGSC0003DMG401009242

RNA biosynthesis > transcriptional regulation > MYB  transcription factor superfamily > transcription factor (GARP) (32):
- LOC102602966 (uncharacterized LOC102602966)
- LOC102589796 (myb family transcription factor APL-like)
- LOC102578723 (uncharacterized LOC102578723)
- LOC102592484 (putative Myb family transcription factor At1g14600)
- LOC102599201 (two-component response regulator-like APRR2)
- LOC102595335 (uncharacterized LOC102595335)
- LOC102582650 (transcription repressor KAN1-like)
- LOC102604067 (myb family transcription factor APL-like)
- LOC102604336 (uncharacterized LOC102604336)
- PPS4 (myb family transcription factor APL-like)
- PGSC0003DMG400009658
- LOC102583062 (probable transcription factor KAN2)
- PGSC0003DMG400009304
- LOC102602766 (uncharacterized LOC102602766)
- LOC102592272 (uncharacterized LOC102592272)
- LOC102588048 (putative two-component response regulator ARR21)
- LOC102600464 (uncharacterized LOC102600464)
- LOC102591830 (uncharacterized LOC102591830)
- LOC102603798 (two-component response regulator-like APRR2)
- PGSC0003DMG400000828
- LOC102585438 (probable transcription factor KAN2)
- LOC102589864 (protein PHR1-LIKE 1-like)
- LOC102585467 (transcription repressor KAN1-like)
- PGSC0003DMG400011688
- LOC102593464 (transcription activator GLK1-like)
- LOC102592874 (putative Myb family transcription factor At1g14600)
- LOC102605067 (myb family transcription factor APL-like)
- LOC102585505 (probable transcription factor KAN2)
- LOC102581432 (transcription factor LUX)
- LOC102590000 (uncharacterized LOC102590000)
- LOC102586388 (myb family transcription factor APL-like)
- LOC102587163 (transcription activator GLK1)

RNA biosynthesis > transcriptional regulation > MYB  transcription factor superfamily > transcription factor (REVEILLE) (6):
LOC102583130 LOC102602066 PGSC0003DMG400025632 PGSC0003DMG400011294 PGSC0003DMG400011048 PGSC0003DMG400028896
